Path2Models BMID000000142014: Inositol phosphate metabolism
Organism: Caldicellulosiruptor obsidiansis (strain ATCC BAA-2073 / strain OB47)
1 reaction and 1 gene.
The model assigns no subsystems; reactions are grouped by the KEGG pathway of their KEGG reaction, so a group may be only a fragment of its pathway. Arrows are two-way because the pipeline did not curate directions.

1. D-glyceraldehyde-3-phosphate aldose-ketose-isomerase (MNXR5115_i), EC 5.3.1.1
   glycerone phosphate <-> D-glyceraldehyde 3-phosphate  (intracellular)
   Genes: COB47_1148
   KEGG R01015